MapMan bin: Lipid metabolism > phytosterol biosynthesis > plant sterol pathway > cyclopropylsterol isomerase (CPI)
Species: Vanilla planifolia
Database: MapMan bin assignment (PLAZA 5.0)
Identifier: 5.5.1.8
Parent bin: Lipid metabolism > phytosterol biosynthesis > plant sterol pathway

Genes assigned to this bin (1):
- HPP92_006202
